Pathway: Galactose metabolism - Desulfomicrobium baculatum
KEGG pathway dba00052
Organism: Desulfomicrobium baculatum (Prokaryotes > Bacteria > Thermodesulfobacteriota > Desulfomicrobium)
Genes are placed on KEGG's reference pathway by orthology. The organism may not use every step.
Class: Metabolism > Carbohydrate metabolism

## Reactions
UDP-alpha-D-galactose <=> UDP-glucose. UDP-glucose <=> UDP-alpha-D-galactose (R00291, EC 5.1.3.2). Catalysed by UDP-glucose 4-epimerase: Dbac_0489, Dbac_3287.
D-Tagatose 6-phosphate <=> D-Tagatose 1,6-bisphosphate. D-Tagatose 6-phosphate + ATP <=> D-Tagatose 1,6-bisphosphate + ADP (R03236, EC 2.7.1.11). Catalysed by 6-phosphofructokinase 1: Dbac_0531; ATP-dependent phosphofructokinase / diphosphate-dependent phosphofructokinase: Dbac_2129.
D-Tagatose 6-phosphate <=> D-Tagatose 1,6-bisphosphate. CTP + D-Tagatose 6-phosphate <=> CDP + D-Tagatose 1,6-bisphosphate (R03237, EC 2.7.1.11). Catalysed by 6-phosphofructokinase 1: Dbac_0531.
D-Tagatose 6-phosphate <=> D-Tagatose 1,6-bisphosphate. UTP + D-Tagatose 6-phosphate <=> UDP + D-Tagatose 1,6-bisphosphate (R03238, EC 2.7.1.11). Catalysed by 6-phosphofructokinase 1: Dbac_0531.
D-Tagatose 6-phosphate <=> D-Tagatose 1,6-bisphosphate. ITP + D-Tagatose 6-phosphate <=> IDP + D-Tagatose 1,6-bisphosphate (R03239, EC 2.7.1.11). Catalysed by 6-phosphofructokinase 1: Dbac_0531.
alpha-D-Glucose <=> alpha-D-Glucose 6-phosphate. ATP + alpha-D-Glucose <=> ADP + alpha-D-Glucose 6-phosphate (R01786, EC 2.7.1.2). Catalysed by glucokinase: Dbac_0546.
D-Glucose 1-phosphate <=> UDP-glucose. UTP + D-Glucose 1-phosphate <=> Diphosphate + UDP-glucose (R00289, EC 2.7.7.9). Catalysed by UTP--glucose-1-phosphate uridylyltransferase: Dbac_0258, Dbac_1508.
D-Glucose 1-phosphate <=> alpha-D-Glucose 6-phosphate (R00959, EC 5.4.2.2). Catalysed by phosphoglucomutase: Dbac_0755.

## Compounds on the reference map, across all species
UDP-glucose; D-Glucose; UDP-alpha-D-galactose; D-Fructose 6-phosphate; Sucrose; D-Fructose; D-Glucose 1-phosphate; Glycerone phosphate; Glycerol; D-Glyceraldehyde 3-phosphate; D-Galactose; myo-Inositol; D-Mannose; Lactose; alpha-D-Glucose; alpha-D-Galactose 1-phosphate; Raffinose; D-Glyceraldehyde; alpha-D-Glucose 6-phosphate; D-Sorbitol; D-Tagatose; D-Galactonate; alpha-D-Galactose; D-Tagatose 6-phosphate; D-Galactose 6-phosphate; N-Acetyl-D-galactosamine; 2-Dehydro-3-deoxy-D-galactonate; alpha-D-Galactosyl-(1->3)-1D-myo-inositol; 2-Dehydro-3-deoxy-6-phospho-D-galactonate; Stachyose; Galactitol; D-Galactosamine; D-Galactono-1,5-lactone; D-Galactono-1,4-lactone; UDP-alpha-D-galactofuranose; D-Tagatose 1,6-bisphosphate; Lactose 6'-phosphate; Melibiitol; Epimelibiose; 3-beta-D-Galactosyl-sn-glycerol; Melibiose; D-Gal alpha 1->6D-Gal alpha 1->6D-Glucose; Galactan; Galactitol 1-phosphate; N-Acetyl-D-galactosamine 6-phosphate; D-Galactosamine 6-phosphate

## Related pathways
Glycolysis / Gluconeogenesis; Pentose phosphate pathway; Pentose and glucuronate interconversions; Fructose and mannose metabolism; Amino sugar and nucleotide sugar metabolism
